MapMan bin: Nucleotide metabolism > deoxynucleotides > salvage pathway > nucleoside diphosphate kinase
Species: Oryza sativa Kitaake
Database: MapMan bin assignment (PLAZA 5.0)
Identifier: 6.3.2.4
Parent bin: Nucleotide metabolism > deoxynucleotides > salvage pathway

Genes assigned to this bin (5):
OsKitaake10g193700, OsKitaake12g170000, OsKitaake05g287500, OsKitaake05g287301, OsKitaake07g147200
